Pathway: Aminobenzoate degradation - Streptomyces cynarae
KEGG pathway scyn00627
Organism: Streptomyces cynarae (Prokaryotes > Bacteria > Actinomycetota > Streptomyces)
The steps and any description are KEGG's general ones. This genome's genes are matched to them by orthology.
Class: Metabolism > Xenobiotics biodegradation and metabolism

## Reactions
- Anthranilate => Anthraniloyl-CoA. ATP + Anthranilate + CoA <=> AMP + Diphosphate + Anthraniloyl-CoA (R00982, EC 6.2.1.32). Catalysed by 2-aminobenzoate-CoA ligase: N8I84_30150.
- Anthraniloyl-CoA => 2-Amino-5-oxocyclohex-1-enecarbonyl-CoA. Anthraniloyl-CoA + Oxygen + 2 NADH + 2 H+ <=> 2-Amino-5-oxocyclohex-1-enecarbonyl-CoA + H2O + 2 NAD+ (R03998, EC 1.14.13.40). Catalysed by anthraniloyl-CoA monooxygenase: N8I84_30140.
- Anthraniloyl-CoA => 2-Amino-5-oxocyclohex-1-enecarbonyl-CoA. Anthraniloyl-CoA + Oxygen + 2 NADPH + 2 H+ <=> 2-Amino-5-oxocyclohex-1-enecarbonyl-CoA + H2O + 2 NADP+ (R03999, EC 1.14.13.40). Catalysed by anthraniloyl-CoA monooxygenase: N8I84_30140.
- Benzoyl phosphate => Benzoate. Benzoyl phosphate + H2O <=> Benzoate + Orthophosphate (R01421, EC 3.6.1.7). Catalysed by acylphosphatase: N8I84_28255.
- 4-Hydroxy-3-methoxy-benzaldehyde => Vanillate. 4-Hydroxy-3-methoxy-benzaldehyde + NAD+ + H2O <=> Vanillate + NADH + H+ (R05699, EC 1.2.1.67). Catalysed by vanillin dehydrogenase: N8I84_37475.
- 4-Hydroxybenzaldehyde => 4-Hydroxybenzoate. 4-Hydroxybenzaldehyde + NAD+ + H2O <=> 4-Hydroxybenzoate + NADH + H+ (R01293, EC 1.2.1.28). Catalysed by benzaldehyde dehydrogenase (NAD): N8I84_05405.
- Parathion => Paraoxon. Parathion + [Reduced NADPH---hemoprotein reductase] + Oxygen <=> Paraoxon + [Oxidized NADPH---hemoprotein reductase] + Sulfur + H2O (R05259, EC 1.14.14.1). Catalysed by cytochrome P450 / NADPH-cytochrome P450 reductase: N8I84_31760.
- Benzaldehyde => Benzoate. Benzaldehyde + NAD+ + H2O <=> Benzoate + NADH + H+ (R01419, EC 1.2.1.28). Catalysed by benzaldehyde dehydrogenase (NAD): N8I84_05405.
- Phenol => 4-Hydroxybenzoate. 4-Hydroxybenzoate <=> Phenol + CO2 (R01238, EC 4.1.1.61). Catalysed by flavin prenyltransferase: N8I84_23235.
- Crotonoyl-CoA => (S)-3-Hydroxybutanoyl-CoA. (S)-3-Hydroxybutanoyl-CoA <=> Crotonoyl-CoA + H2O (R03026, EC 4.2.1.17). Catalysed by enoyl-CoA hydratase: N8I84_03730, N8I84_27575.
- Benzonitrile => Benzamide. Benzonitrile + H2O <=> Benzamide (R05596, EC 4.2.1.84). Catalysed by nitrile hydratase subunit alpha: nthA (N8I84_37455); nitrile hydratase subunit beta: nthB (N8I84_37460).
- Benzamide => Benzoate. Benzamide + H2O <=> Benzoate + Ammonia (R05590, EC 3.5.1.4). Catalysed by amidase: N8I84_05415.
- Links 4-Hydroxylaminobenzoate and 3,4-Dihydroxybenzoate. 4-Hydroxylaminobenzoate + H2O <=> 3,4-Dihydroxybenzoate + Ammonia (R13558, EC 4.3.3.-). Catalysed by 4-hydroxylaminobenzoate lyase: N8I84_40600.
